Phospholipid metabolism in Parashewanella spongiae

Class: Lipid metabolism. Proteins placed by automatic annotation (unreviewed entries).

Member: acyl phosphate:glycerol-3-phosphate acyltransferase (EC 2.3.1.275). Genes: plsY (D5R81_09585, A0A3A6TKJ2)
  an acyl phosphate + sn-glycerol 3-phosphate = a 1-acyl-sn-glycero-3-phosphate + phosphate [RHEA:34075]
Member: phosphate acyltransferase (EC 2.3.1.274). Genes: plsX (D5R81_04470, A0A3A6UHX6)
  a fatty acyl-[ACP] + phosphate = an acyl phosphate + holo-[ACP] [RHEA:42292]
